Coenzyme metabolism > NAD/NADP biosynthesis > NAD synthase
Spirodela polyrhiza, MapMan bin assignment (MapMan store resource 545)

Identifier: 7.9.4
Parent bin: Coenzyme metabolism > NAD/NADP biosynthesis

Genes assigned to this bin (1):
- spipo4g0085100
